MapMan bin: Protein homeostasis > autophagy > nucleation complexes > regulatory kinase component VPS15
Species: Trifolium pratense
Database: MapMan bin assignment (PLAZA 5.0)
Identifier: 19.3.2.4
Parent bin: Protein homeostasis > autophagy > nucleation complexes

Genes assigned to this bin (1):
- TPR.G31000
